EMBL GEMs Eubacterium ruminantium ATCC 17233: Carbohydrates and related molecules
Organism: Eubacterium ruminantium ATCC 17233
4 reactions and 2 genes.
The model file names no subsystems; reactions are grouped by the subsystem or pathway that their identifiers have in BiGG, VMH, KEGG or MetaCyc, so a group may be only a fragment of its pathway.

reaction | equation | compartment | EC | gene rule | PMID
ARABRr: Arabinose reductase | L-Arabinose + H+ + NADPH <-> NADP+ + L Arabinitol | cytosol | 1.1.1.2, 1.1.1.21 | WP_078785917.1 | -
INSCR: Inositol catabolic reactions  lumped | ATP + 2-Inosose -> ADP + Dihydroxyacetone phosphate + 2 H+ + Malonate semialdehyde | cytosol | - | - | -
LAAF: Alpha N arabinofuranosidase | 3 H2O + Alpha L Arabinan -> 3 L-Arabinose | extracellular space | - | WP_078786230.1 | -
MCA: Methyl cis aconitase | 2-Methylcitrate <-> Methylisocitrate | cytosol | - | - | -